EMBL GEMs Streptomyces glaucescens GLA O: Aromatic Compound degradation
Organism: Streptomyces glaucescens GLA O
6 reactions and 3 genes.
The model file names no subsystems; reactions are grouped by the subsystem or pathway that their identifiers have in BiGG, VMH, KEGG or MetaCyc, so a group may be only a fragment of its pathway.

- H2O + NAD+ + Benzaldehyde => 2 H+ + NADH + Benzoate in the cytosol. Benzaldehyde dehydrogenase (EC 1.2.1.29), encoded by WP_043504491.1 or WP_078958024.1.
- ATP + CoA + 4 H+ + Benzoate => AMP + Diphosphate + Benzoyl-CoA in the cytosol. Benzoate CoA ligase (EC 6.2.1.25), encoded by WP_043504766.1.
- 4 H+ + Succinyl-CoA + Benzoate <=> Succinate + Benzoyl-CoA in the cytosol. Succinyl:benzoate CoA transferase, no gene assigned.
- 4-Hydroxybenzoate + Succinyl-CoA <=> Succinate + 4 hydroxybenoyl CoA in the cytosol. Succinyl:4-hydroxybenzoate CoA transferase, no gene assigned.
- H2O + NAD+ + 4-Hydroxybenzaldehyde => 4-Hydroxybenzoate + 2 H+ + NADH in the cytosol. VNDH 2 (EC 1.2.1.64), encoded by WP_043504491.1.
- 4-Hydroxybenzoate + ATP + CoA => AMP + Diphosphate + 4 hydroxybenoyl CoA in the cytosol. 4-hydroxybenzoate--coenzyme A ligase (EC 6.2.1.27), encoded by WP_043504766.1.

Genes: WP_043504766.1, WP_043504491.1, WP_078958024.1